RNA polymerase - Hydrocurvibacter sulfurireducens
KEGG pathway hsj03020
Organism: Hydrocurvibacter sulfurireducens (Prokaryotes > Bacteria > Campylobacterota > Hydrocurvibacte)
Derived from the reference map by orthology, which does not show that the pathway is active here.
Only part of this genome's gene assignments is listed here.
Class: Genetic Information Processing > Transcription

Genes
rpoB (WCY03_02595): DNA-directed RNA polymerase subunit beta [K03043; EC 2.7.7.6]
rpoC (WCY03_02600): DNA-directed RNA polymerase subunit beta' [K03046; EC 2.7.7.6]
